Glycine, serine and threonine metabolism - Pendulispora albinea
KEGG pathway palj00260
Organism: Pendulispora albinea (Prokaryotes > Bacteria > Myxococcota > Pendulispora)
The steps and any description are KEGG's general ones. This genome's genes are matched to them by orthology.
Only part of this genome's gene assignments is listed here.
Class: Metabolism > Amino acid metabolism

Serine biosynthesis, glycerate-3P => serine (module M00020, partly present)
(1) 3-Phospho-D-glycerate <=> 3-Phosphonooxypyruvate. 3-Phospho-D-glycerate + NAD+ <=> 3-Phosphonooxypyruvate + NADH + H+ (R01513, EC 1.1.1.95). Catalysed by D-3-phosphoglycerate dehydrogenase / 2-oxoglutarate reductase: LZC94_16775.
(2) 3-Phosphonooxypyruvate <=> O-Phospho-L-serine. O-Phospho-L-serine + 2-Oxoglutarate <=> 3-Phosphonooxypyruvate + L-Glutamate (R04173, EC 2.6.1.52). Catalysed by phosphoserine aminotransferase: serC (LZC94_06960).
(3) O-Phospho-L-serine => L-Serine. Reaction R00582.

Glycine cleavage system (module M00621, partly present)
(1) Glycine + Lipoylprotein <=> [Protein]-S8-aminomethyldihydrolipoyllysine + CO2 (R03425, EC 1.4.4.2). Catalysed by glycine cleavage system P protein (glycine dehydrogenase): gcvP (LZC94_36330).
(2) [Protein]-S8-aminomethyldihydrolipoyllysine + Tetrahydrofolate => Dihydrolipoylprotein + 5,10-Methylenetetrahydrofolate + Ammonia. Reaction R04125.
(3) Dihydrolipoylprotein => Lipoylprotein. Dihydrolipoylprotein + NAD+ <=> Lipoylprotein + NADH + H+ (R03815, EC 1.8.1.4). Catalysed by dihydrolipoyl dehydrogenase: lpdA (LZC94_16640).
(4) From the substrate of step 2: Glycine + Tetrahydrofolate => Ammonia + 5,10-Methylenetetrahydrofolate. Glycine + Tetrahydrofolate + NAD+ <=> 5,10-Methylenetetrahydrofolate + Ammonia + CO2 + NADH + H+ (R01221, EC 1.4.1.27). Catalysed by glycine cleavage system P protein (glycine dehydrogenase): gcvP; dihydrolipoyl dehydrogenase: lpdA; glycine cleavage system H protein: gcvH (LZC94_36315).

Further reactions
* L-Aspartate => 4-Phospho-L-aspartate. ATP + L-Aspartate <=> ADP + 4-Phospho-L-aspartate (R00480, EC 2.7.2.4). Catalysed by aspartate kinase: LZC94_04370.
* L-Aspartate 4-semialdehyde => L-2,4-Diaminobutanoate. L-Glutamate + L-Aspartate 4-semialdehyde <=> 2-Oxoglutarate + L-2,4-Diaminobutanoate (R06977, EC 2.6.1.76). Catalysed by diaminobutyrate-2-oxoglutarate transaminase: LZC94_10150.
* O-Phospho-L-homoserine => L-Threonine. O-Phospho-L-homoserine + H2O <=> L-Threonine + Orthophosphate (R01466, EC 4.2.3.1). Catalysed by threonine synthase: thrC (LZC94_33285).
* L-Serine => Pyruvate. L-Serine <=> Pyruvate + Ammonia (R00220, EC 4.3.1.19). Catalysed by threonine dehydratase: LZC94_02615.
* Glycine <=> L-2-Amino-3-oxobutanoic acid. Acetyl-CoA + Glycine <=> CoA + L-2-Amino-3-oxobutanoic acid (R00371, EC 2.3.1.29). Catalysed by glycine C-acetyltransferase: kbl (LZC94_16760).
* L-Threonine => 2-Oxobutanoate. L-Threonine <=> 2-Oxobutanoate + Ammonia (R00996, EC 4.3.1.19). Catalysed by threonine dehydratase: LZC94_02615.
* L-Serine => L-Tryptophan. L-Serine + Indoleglycerol phosphate <=> L-Tryptophan + D-Glyceraldehyde 3-phosphate + H2O (R02722, EC 4.2.1.20). Catalysed by tryptophan synthase alpha chain: trpA (LZC94_23895).
* 2-Phospho-D-glycerate <=> 3-Phospho-D-glycerate (R01518, EC 5.4.2.12). Catalysed by 2,3-bisphosphoglycerate-independent phosphoglycerate mutase: gpmI (LZC94_41875).
